DTTP biosynthesis in Gordonia alkanivorans CGMCC 6845

Class: Pyrimidine metabolism. Proteins placed by automatic annotation (unreviewed entries).

Member: thymidylate synthase (EC 2.1.1.45). Genes: thyA (V525_05615, W9DHI4)
  dUMP + (6R)-5,10-methylene-5,6,7,8-tetrahydrofolate = 7,8-dihydrofolate + dTMP [RHEA:12104]
Member: thymidylate synthase (FAD) (EC 2.1.1.148). Genes: thyX (V525_05640, W9DHI7)
  dUMP + (6R)-5,10-methylene-5,6,7,8-tetrahydrofolate + NADPH + H(+) = dTMP + (6S)-5,6,7,8-tetrahydrofolate + NADP(+) [RHEA:29043]
